Gut microbiome atlas model msp_0177: Pentose and glucuronate interconversions
Organism: unclassified Lachnoclostridium (metagenomic species pangenome msp_0177)
5 reactions.
The model file names no subsystems; reactions are grouped by the subsystem or pathway that their identifiers have in BiGG, VMH, KEGG or MetaCyc, so a group may be only a fragment of its pathway.

reaction | equation | compartment | EC | gene rule | PMID
rxn01042: D-xylose:NADP+ 1-oxidoreductase | NADP + Xylose ⇌ NADPH + H+ + D-Xylonolactone | cytosol | 1.1.1.179 | - | -
rxn01122: D-Altronate hydro-lyase | D-Altronate → H2O + 2-keto-3-deoxygluconate | cytosol | 4.2.1.7 | - | -
rxn01199: ATP:D-xylulose 5-phosphotransferase | ATP + D-Lyxulose → ADP + D-Xylulose5-phosphate | cytosol | 2.7.1.17 | - | -
rxn03885: D-mannonate hydro-lyase | D-Mannonate → H2O + 2-keto-3-deoxygluconate | cytosol | 4.2.1.8 | - | -
rxn06005: beta-D-Glucuronoside glucuronosohydrolase | H2O + Glucuronide → Alcohol + Glucuronate | cytosol | 3.2.1.31 | - | -